Detoxification

Organism: Oryza barthii
Source: Plant Reactome R-OBA-9613003

Inferred computationally, by protein orthology, from the curated rice pathway; names of forms and residue numbers follow that pathway's proteins.

Parent pathway: Metabolism and regulation
Sub-pathways:
- Reactive oxygen species (ROS) homeostasis

Participating genes (sub-pathways included) (13): OBART01G29990, OBART03G13140, OBART03G17360, OBART05G11780, OBART05G23470, OBART06G01010, OBART06G02830, OBART07G23650, OBART07G25530, OBART08G22780, OBART08G23720, OBART09G11560, OBART12G14850
Oryza sativa Japonica Group genes: CPK13, CPK5, RBOHE, RBOHF